Phosphotransferase system (PTS) - Ligilactobacillus agilis
KEGG pathway lagl02060
Organism: Ligilactobacillus agilis (Prokaryotes > Bacteria > Bacilli > Ligilactobacillus)
Projected from a reference pathway through KEGG orthologs, so not all of it need apply to this organism.
Class: Environmental Information Processing > Membrane transport

## Interactions and regulation (reference wiring, genes placed by orthology)
Key: -> activation, -| inhibition, => induced expression, =| repressed expression, --- binding, -+- dissociation, ..> indirect effect, -/- lost interaction, ... state change.
BEN83_07160 [ptsI] -> BEN83_07165 [ptsH] (phosphorylation)
BEN83_07165 [ptsH] -> BEN83_08955 [scrA]; BEN83_00595 [bglF]/BEN83_06445 [bglF]; BEN83_06820 [celB]; BEN83_09350 [cmtB]/BEN83_09345 [mtlA]; the complex of BEN83_09005 [manZ] + BEN83_09010 [manY] + BEN83_09015 [manX]/BEN83_09020 [manX]; BEN83_06920 [srlB] (phosphorylation)
The complex of BEN83_09005 [manZ] + BEN83_09010 [manY] + BEN83_09015 [manX]/BEN83_09020 [manX] is linked to D-Mannose 6-phosphate (relation type not given)
BEN83_00595 [bglF]/BEN83_06445 [bglF] is linked to Arbutin 6-phosphate/Salicin 6-phosphate (relation type not given)
BEN83_08955 [scrA] is linked to Sucrose 6-phosphate (relation type not given)
BEN83_06920 [srlB] is linked to Sorbitol 6-phosphate (relation type not given)
BEN83_09350 [cmtB]/BEN83_09345 [mtlA] is linked to D-Mannitol 1-phosphate (relation type not given)
BEN83_06820 [celB] is linked to N,N'-Diacetylchitobiose 6'-phosphate/6-Phospho-beta-D-glucosyl-(1,4)-D-glucose (relation type not given)
BEN83_07165 [ptsH] -> BEN83_09975 [fruA] (phosphorylation)
D-Mannose is linked to the complex of BEN83_09005 [manZ] + BEN83_09010 [manY] + BEN83_09015 [manX]/BEN83_09020 [manX] (relation type not given)
BEN83_09970 [fruK] is linked to beta-D-Fructose 1,6-bisphosphate (relation type not given)
Sucrose is linked to BEN83_08955 [scrA] (relation type not given)
Arbutin/Salicin is linked to BEN83_00595 [bglF]/BEN83_06445 [bglF] (relation type not given)
D-Sorbitol is linked to BEN83_06920 [srlB] (relation type not given)
Mannitol is linked to BEN83_09350 [cmtB]/BEN83_09345 [mtlA] (relation type not given)
Cellobiose/Chitobiose is linked to BEN83_06820 [celB] (relation type not given)

## Genes
BEN83_07160: phosphoenolpyruvate--protein phosphotransferase [K08483; EC 2.7.3.9]
BEN83_07165: phosphocarrier protein HPr [K02784]
BEN83_07430: PTS glucose/maltose transporter subunit IIBCA [K20108; EC 2.7.1.208]
BEN83_08955: PTS beta-glucoside transporter subunit EIIBCA [K02810; EC 2.7.1.211]
BEN83_00595: PTS fructose transporter subunit IIB [K02757; EC 2.7.1.-]
BEN83_06445: PTS beta-glucoside transporter subunit EIIBCA [K02757; EC 2.7.1.-]
BEN83_09350: PTS mannitol transporter subunit IIA [K02798; EC 2.7.1.197]
BEN83_09345: PTS mannitol transporter subunit IICBA [K02800; EC 2.7.1.197]
BEN83_06820: hypothetical protein [K02761]
BEN83_09015: PTS mannose transporter subunit EIIAB [K02794; EC 2.7.1.191]
BEN83_09020: PTS fructose transporter subunit IIB [K02794; EC 2.7.1.191]
BEN83_09010: PTS mannose/fructose/sorbose transporter subunit IIC [K02795]
BEN83_09005: PTS mannose family transporter subunit IID [K02796]
BEN83_06920: PTS glucose transporter subunit IIA [K02781; EC 2.7.1.198]
BEN83_09975: PTS fructose transporter subunit IIC [K02770; EC 2.7.1.202]
BEN83_09970: 1-phosphofructokinase [K00882; EC 2.7.1.56]
